MapMan bin: Protein biosynthesis > ribosome biogenesis > rRNA biosynthesis > post-transcriptional rRNA modification > pseudouridylation > H/ACA small nucleolar ribonucleoprotein (snoRNP) rRNA pseudouridylation complex > pseudouridine synthase component Nap57/CBF5
Species: Trochodendron aralioides
Database: MapMan bin assignment (PLAZA 5.0)
Identifier: 17.1.1.2.2.1.1
Parent bin: Protein biosynthesis > ribosome biogenesis > rRNA biosynthesis > post-transcriptional rRNA modification > pseudouridylation > H/ACA small nucleolar ribonucleoprotein (snoRNP) rRNA pseudouridylation complex

Genes assigned to this bin (3):
- TAR625G1316
- TAR623G0355
- TAR369G0444
